MapMan bin: Protein translocation > nucleus > nucleocytoplasmic transport > nuclear pore complex (NPC) > outer ring > scaffold nucleoporin (NUP43)
Species: Medicago truncatula
Database: MapMan bin assignment (PLAZA 5.0)
Identifier: 23.5.1.1.1.6
Parent bin: Protein translocation > nucleus > nucleocytoplasmic transport > nuclear pore complex (NPC) > outer ring

Genes assigned to this bin (1):
- Medtr4g130280
